# RNA processing > organelle machinery > RNA modification > C-to-U RNA editing > PPR-type RNA editing factor activities > RNA editing factor (SLG1)

Organism: Davidia involucrata
Source: MapMan bin assignment (PLAZA 5.0)

Genes assigned to this bin (1):
- Dinv30753

Identifier: 16.11.3.3.4.31
Parent bin: RNA processing > organelle machinery > RNA modification > C-to-U RNA editing > PPR-type RNA editing factor activities
